EMBL GEMs Wolbachia endosymbiont of Drosophila simulans wNo: Methionine Metabolism
Organism: Wolbachia endosymbiont of Drosophila simulans wNo
4 reactions and 2 genes.
The model file names no subsystems; reactions are grouped by the subsystem or pathway that their identifiers have in BiGG, VMH, KEGG or MetaCyc, so a group may be only a fragment of its pathway.

1. Methionine adenosyltransferase, EC 2.5.1.6
   ATP + H2O + L-Methionine → S-Adenosyl-L-methionine + Phosphate + Diphosphate  (cytosol)
   Genes: WP_015588328.1

2. Cytosine 5 methyltransferase, EC 2.1.1.37
   S-Adenosyl-L-methionine + Cytosine ⇌ S-Adenosyl-L-homocysteine + H+ + 5-Methylcytosine  (cytosol)

3. Cystathionine b-lyase, EC 4.4.1.8
   L-Cystathionine + H2O → L-Homocysteine + Ammonium + Pyruvate  (cytosol)
   Genes: WP_015588432.1

4. Cystathionine beta synthase, EC 4.2.1.22
   L-Homocysteine + L-Serine → L-Cystathionine + H2O  (cytosol)

Genes: WP_015588432.1, WP_015588328.1